Chorismate biosynthesis in Paenibacillus etheri

Class: Metabolic intermediate biosynthesis. Proteins placed by automatic annotation (unreviewed entries).

Sub-pathway: chorismate from D-erythrose 4-phosphate and phosphoenolpyruvate
Step 2 of 7: 3-dehydroquinate synthase (EC 4.2.3.4). Genes: aroB (UQ64_10075, A0A0W1B0Q5)
  7-phospho-2-dehydro-3-deoxy-D-arabino-heptonate = 3-dehydroquinate + phosphate [RHEA:21968]
Step 3 of 7: 3-dehydroquinate dehydratase (EC 4.2.1.10). Genes: aroD (UQ64_22415, A0A0W1AV46)
  3-dehydroquinate = 3-dehydroshikimate + H2O [RHEA:21096]
Step 4 of 7: shikimate dehydrogenase (NADP(+)) (EC 1.1.1.25). Genes: aroE (UQ64_23430, A0A0W1AUP5)
  shikimate + NADP(+) = 3-dehydroshikimate + NADPH + H(+) [RHEA:17737]
Step 5 of 7: shikimate kinase (EC 2.7.1.71). Genes: aroK (UQ64_07370, A0A0W1B2X2)
  shikimate + ATP = 3-phosphoshikimate + ADP + H(+) [RHEA:13121]
Step 6 of 7: 3-phosphoshikimate 1-carboxyvinyltransferase (EC 2.5.1.19). Genes: aroA (UQ64_11885, A0A0W1B1M9), aroA (UQ64_07380, A0A0W1B2Z3)
  3-phosphoshikimate + phosphoenolpyruvate = 5-O-(1-carboxyvinyl)-3-phosphoshikimate + phosphate [RHEA:21256]
Step 7 of 7: chorismate synthase (EC 4.2.3.5). Genes: aroC (UQ64_10070, A0A0W1B0X6), aroC (UQ64_11890, A0A0W1B1V4)
  5-O-(1-carboxyvinyl)-3-phosphoshikimate = chorismate + phosphate [RHEA:21020]
